Organism: Geosporobacter subterraneus DSM 17957. Proteins placed by automatic annotation (unreviewed entries).

Sub-pathway: dUMP from dCTP (dUTP route)
Step 2 of 2: dUTP diphosphatase (EC 3.6.1.23). Genes: dut (SAMN02745975_00588, A0A1M6DZM0)
  dUTP + H2O = dUMP + diphosphate + H(+) [RHEA:10248]

Pathway: dUMP biosynthesis (pyrimidine metabolism) in Geosporobacter subterraneus DSM 17957.
